Glucan Metabolism in Chitinophaga rupis DSM 21039
Subsystem of EMBL GEMs Chitinophaga rupis DSM 21039, a genome-scale metabolic model of Chitinophaga rupis DSM 21039. It holds 5 reactions and 3 genes.
The model file names no subsystems; reactions are grouped by the subsystem or pathway that their identifiers have in BiGG, VMH, KEGG or MetaCyc, so a group may be only a fragment of its pathway.

1. Glucan hydrolysis by beta-1,4- and beta-1,3 glucosidase
   3 H2O + Beta-1,3/1,4-glucan (Barley, n=4, Glc beta1->3,4 Glc) → 4 D-Glucose  (cytosol)
   Genes: WP_089906524.1 or WP_089910454.1

2. Glucan hydrolysis by beta-1,4- and beta-1,3 glucosidase
   5 H2O + Beta-1,3/1,4-glucan (Barley, n=6, Glc beta1->3,4 Glc) → 6 D-Glucose  (cytosol)
   Genes: WP_089906524.1 or WP_089910454.1

3. Glucan hydrolysis by beta-1,4- and beta-1,3 glucosidase
   249 H2O + Beta-1,3/1,4-glucan (Barley, n=1500, Glc beta1->3,4 Glc) → 250 Beta-1,3/1,4-glucan (Barley, n=6, Glc beta1->3,4 Glc)  (extracellular space)
   Genes: WP_089919732.1

4. Glucan hydrolysis by beta-1,4- and beta-1,3 glucosidase
   309 H2O + Beta-1,3/1,4-glucan (Barley, n=1500, Glc beta1->3,4 Glc) → 180 Beta-1,3/1,4-glucan (Barley, n=4, Glc beta1->3,4 Glc) + 130 Beta-1,3/1,4-glucan (Barley, n=6, Glc beta1->3,4 Glc)  (extracellular space)
   Genes: WP_089919732.1

5. Glucan hydrolysis by beta-1,4- and beta-1,3 glucosidase
   374 H2O + Beta-1,3/1,4-glucan (Barley, n=1500, Glc beta1->3,4 Glc) → 375 Beta-1,3/1,4-glucan (Barley, n=4, Glc beta1->3,4 Glc)  (extracellular space)
   Genes: WP_089919732.1